# RNA degradation - Luidia clathrata (European starfish)
KEGG pathway arun03018
Organism: Luidia clathrata (European starfish) (Eukaryotes > Animals > other Deuterostomes > Echinoderms)
The steps and any description are KEGG's general ones. This genome's genes are matched to them by orthology.
Class: Genetic Information Processing > Folding, sorting and degradation

Interactions and regulation (reference wiring, genes placed by orthology)
117300269 [PAN2] binds 117293230 [PAN3].
117305847 [PABPC]/117305849 [PABPC]/117305851 [PABPC] binds 117292688 [TOB]/117301414 [TOB]/117306835 [TOB].
117305847 [PABPC]/117305849 [PABPC]/117305851 [PABPC] activates 117293230 [PAN3] by binding.
117305847 [PABPC]/117305849 [PABPC]/117305851 [PABPC] activates 117293545 [CNOT7_8].

Genes
117306984: m7GpppX diphosphatase-like [K12584; EC 3.6.1.59]
117287740: exosome complex component CSL4-like [K07573]
117303073: exosome complex component RRP4-like [K03679]
117297750: exosome complex component RRP40-like [K03681]
117293504: exosome complex component RRP43-like [K12586]
117300810: exosome complex component MTR3-like [K12587]
117288753: exosome complex component RRP42-like [K12589]
117288966: exosome complex component RRP41-like [K11600]
117294441: exosome complex component RRP46-like [K12590]
117293932: exosome complex component RRP45-like [K03678]
117293792: exosome complex exonuclease RRP44-like [K12585; EC 3.1.13.-]
117302695: exosome component 10-like [K12591; EC 3.1.13.-]
117301378: nuclear nucleic acid-binding protein C1D-like [K12592]
117288743: M-phase phosphoprotein 6-like [K12593]
117296141: DIS3-like exonuclease 1 [K18681; EC 3.1.13.-]
117289472: terminal nucleotidyltransferase 4A-like [K03514; EC 2.7.7.19]
117297574: exosome RNA helicase MTR4-like [K12598; EC 5.6.2.6]
117303164: helicase SKI2W-like [K12599; EC 5.6.2.6]
117296164: tetratricopeptide repeat protein 37-like [K12600]
117293736: WD repeat-containing protein 61-like [K12602]
117299512: CCR4-NOT transcription complex subunit 6-like [K12603; EC 3.1.13.4]
117303688: CCR4-NOT transcription complex subunit 6-like [K12603; EC 3.1.13.4]
117305182: glucose-repressible alcohol dehydrogenase transcriptional effector-like [K12603; EC 3.1.13.4]
117289308: CCR4-NOT transcription complex subunit 1-like [K12604]
117302531: CCR4-NOT transcription complex subunit 2-like isoform X1 [K12605]
117292526: CCR4-NOT transcription complex subunit 3-like isoform X1 [K12580]
117299420: CCR4-NOT transcription complex subunit 4-like [K10643; EC 2.3.2.27]
117293545: CCR4-NOT transcription complex subunit 7-like [K12581]
117300399: CCR4-NOT transcription complex subunit 9 [K12606]
117289332: CCR4-NOT transcription complex subunit 10-like [K12607]
117304562: ATP-dependent DNA/RNA helicase DHX36-like [K14442; EC 5.6.2.6]
117290311: poly(A)-specific ribonuclease PNLDC1-like [K01148; EC 3.1.13.4]
117292525: poly(A)-specific ribonuclease PARN-like [K01148; EC 3.1.13.4]
117292688: protein Tob1-like [K14443]
117301414: maternal B9.10 protein-like [K14443]
117306835: protein BTG2-like [K14443]
117305847: polyadenylate-binding protein 1-A-like [K13126]
117305849: polyadenylate-binding protein 4-like [K13126]
117305851: polyadenylate-binding protein 1-A-like [K13126]
117300269: PAN2-PAN3 deadenylation complex catalytic subunit PAN2-like [K12571; EC 3.1.13.4]
117293230: PAN2-PAN3 deadenylation complex subunit pan3-like isoform X1 [K12572]
117296052: m7GpppN-mRNA hydrolase-like [K12613; EC 3.6.1.62]
117301836: ATP-dependent RNA helicase cgh-1-like [K12614; EC 5.6.2.7]
117295957: enhancer of mRNA-decapping protein 3-like [K12615]
117288829: enhancer of mRNA-decapping protein 4-like isoform X1 [K12616]
117302227: 5'-3' exoribonuclease 1-like [K12618; EC 3.1.13.-]
117289699: 5'-3' exoribonuclease 2-like isoform X1 [K12619; EC 3.1.13.-]
117294615: U6 snRNA-associated Sm-like protein LSm1 [K12620]
117303214: U6 snRNA-associated Sm-like protein LSm2 [K12621]
117306778: U6 snRNA-associated Sm-like protein LSm3 [K12622]
117297749: U6 snRNA-associated Sm-like protein LSm4 [K12623]
117291728: U6 snRNA-associated Sm-like protein LSm5 [K12624]
117295318: U6 snRNA-associated Sm-like protein LSm6 [K12625]
117288218: U6 snRNA-associated Sm-like protein LSm7 [K12626]
117306959: U6 snRNA-associated Sm-like protein LSm8 [K12627]
117302199: enolase-like [K01689; EC 4.2.1.11]
117288464: polyribonucleotide nucleotidyltransferase 1, mitochondrial-like [K00962; EC 2.7.7.8]
117301152: ATP-dependent 6-phosphofructokinase, platelet type-like isoform X1 [K00850; EC 2.7.1.11]
117295108: stress-70 protein, mitochondrial-like [K04043]
117299982: 60 kDa heat shock protein, mitochondrial-like [K04077; EC 5.6.1.7]
